Pathway: Lipoic acid metabolism - Bradyrhizobium daqingense
KEGG pathway bdg00785
Organism: Bradyrhizobium daqingense (Prokaryotes > Bacteria > Alphaproteobacteria > Bradyrhizobium)
Derived from the reference map by orthology, which does not show that the pathway is active here.
Only part of this genome's gene assignments is listed here.
Class: Metabolism > Metabolism of cofactors and vitamins

Pyruvate oxidation, pyruvate => acetyl-CoA (module M00307, complete in this genome):
1. Pyruvate + Thiamin diphosphate => 2-(alpha-Hydroxyethyl)thiamine diphosphate. Pyruvate + Thiamin diphosphate <=> 2-(alpha-Hydroxyethyl)thiamine diphosphate + CO2 (R00014, EC 1.2.4.1). Catalysed by pyruvate dehydrogenase E1 component subunit alpha: pdhA (LPJ38_25725); pyruvate dehydrogenase E1 component subunit beta: LPJ38_25720; pyruvate dehydrogenase E1 component: LPJ38_17150, aceE (LPJ38_19835).
2. 2-(alpha-Hydroxyethyl)thiamine diphosphate + Enzyme N6-(lipoyl)lysine <=> [Dihydrolipoyllysine-residue acetyltransferase] S-acetyldihydrolipoyllysine + Thiamin diphosphate (R03270, EC 1.2.4.1). Catalysed by pyruvate dehydrogenase E1 component subunit alpha: pdhA; pyruvate dehydrogenase E1 component subunit beta: LPJ38_25720; pyruvate dehydrogenase E1 component: LPJ38_17150, aceE.
3. [Dihydrolipoyllysine-residue acetyltransferase] S-acetyldihydrolipoyllysine => Acetyl-CoA + Enzyme N6-(dihydrolipoyl)lysine. Acetyl-CoA + Enzyme N6-(dihydrolipoyl)lysine <=> CoA + [Dihydrolipoyllysine-residue acetyltransferase] S-acetyldihydrolipoyllysine (R02569, EC 2.3.1.12). Catalysed by pyruvate dehydrogenase E2 component (dihydrolipoyllysine-residue acetyltransferase): LPJ38_19840, LPJ38_25705.
  Alternative to steps 1-3: Pyruvate => Acetyl-CoA. Pyruvate + CoA + NAD+ <=> Acetyl-CoA + CO2 + NADH + H+ (R00209, EC 1.2.1.104). Catalysed by pyruvate dehydrogenase E1 component subunit alpha: pdhA; pyruvate dehydrogenase E1 component subunit beta: LPJ38_25720; pyruvate dehydrogenase E1 component: LPJ38_17150, aceE; dihydrolipoyl dehydrogenase: lpdA (LPJ38_05315), lpdA (LPJ38_19845), lpdA (LPJ38_25700); pyruvate dehydrogenase E2 component (dihydrolipoyllysine-residue acetyltransferase): LPJ38_19840, LPJ38_25705.
4. Enzyme N6-(dihydrolipoyl)lysine <=> Enzyme N6-(lipoyl)lysine. Enzyme N6-(dihydrolipoyl)lysine + NAD+ <=> Enzyme N6-(lipoyl)lysine + NADH + H+ (R07618, EC 1.8.1.4). Catalysed by dihydrolipoyl dehydrogenase: lpdA.

Lipoic acid biosynthesis, plants and bacteria, octanoyl-ACP => dihydrolipoyl-E2/H (module M00881, complete in this genome):
1. Octanoyl-[acp] => [Lipoyl-carrier protein E2]-N6-octanoyl-L-lysine. Octanoyl-[acp] + Lipoyl-carrier protein E2 <=> [Lipoyl-carrier protein E2]-N6-octanoyl-L-lysine + Acyl-carrier protein (R12427, EC 2.3.1.181). Catalysed by lipoyl(octanoyl) transferase: lipB (LPJ38_27940).
2. [Lipoyl-carrier protein E2]-N6-octanoyl-L-lysine => Enzyme N6-(dihydrolipoyl)lysine. [Lipoyl-carrier protein E2]-N6-octanoyl-L-lysine + [Fe-S] cluster scaffold protein carrying a [4Fe-4S]2+ cluster + 2 S-Adenosyl-L-methionine + 2 Reduced [2Fe-2S] ferredoxin + 8 H+ <=> Enzyme N6-(dihydrolipoyl)lysine + [Fe-S] cluster scaffold protein + 2 Hydrogen sulfide + 4 Fe2+ + 2 L-Methionine + 2 5'-Deoxyadenosine + 2 Oxidized [2Fe-2S] ferredoxin (R12423, EC 2.8.1.8). Catalysed by lipoyl synthase: lipA (LPJ38_19830), lipA (LPJ38_24465).
3. From the substrate of step 1: Octanoyl-[acp] => [Glycine cleavage system H]-N6-octanoyl-L-lysine. Octanoyl-[acp] + Glycine cleavage system H <=> [Glycine cleavage system H]-N6-octanoyl-L-lysine + Acyl-carrier protein (R12428, EC 2.3.1.181). Catalysed by lipoyl(octanoyl) transferase: lipB.
4. [Glycine cleavage system H]-N6-octanoyl-L-lysine => Dihydrolipoylprotein. [Glycine cleavage system H]-N6-octanoyl-L-lysine + [Fe-S] cluster scaffold protein carrying a [4Fe-4S]2+ cluster + 2 S-Adenosyl-L-methionine + 2 Reduced [2Fe-2S] ferredoxin + 8 H+ <=> Dihydrolipoylprotein + [Fe-S] cluster scaffold protein + 2 Hydrogen sulfide + 4 Fe2+ + 2 L-Methionine + 2 5'-Deoxyadenosine + 2 Oxidized [2Fe-2S] ferredoxin (R12424, EC 2.8.1.8). Catalysed by lipoyl synthase: lipA.

Glycine cleavage system (module M00621, complete in this genome):
1. Glycine + Lipoylprotein <=> [Protein]-S8-aminomethyldihydrolipoyllysine + CO2 (R03425, EC 1.4.4.2). Catalysed by glycine cleavage system P protein (glycine dehydrogenase): gcvP (LPJ38_30920).
2. [Protein]-S8-aminomethyldihydrolipoyllysine + Tetrahydrofolate <=> Dihydrolipoylprotein + 5,10-Methylenetetrahydrofolate + Ammonia (R04125, EC 2.1.2.10). Catalysed by glycine cleavage system T protein (aminomethyltransferase): gcvT (LPJ38_30910).
3. Dihydrolipoylprotein <=> Lipoylprotein. Dihydrolipoylprotein + NAD+ <=> Lipoylprotein + NADH + H+ (R03815, EC 1.8.1.4). Catalysed by dihydrolipoyl dehydrogenase: lpdA.
4. From the substrate of step 2: Glycine + Tetrahydrofolate => Ammonia + 5,10-Methylenetetrahydrofolate. Glycine + Tetrahydrofolate + NAD+ <=> 5,10-Methylenetetrahydrofolate + Ammonia + CO2 + NADH + H+ (R01221, EC 1.4.1.27). Catalysed by glycine cleavage system P protein (glycine dehydrogenase): gcvP; dihydrolipoyl dehydrogenase: lpdA; glycine cleavage system T protein (aminomethyltransferase): gcvT; glycine cleavage system H protein: gcvH (LPJ38_30915).

Further reactions:
  2-Oxoglutarate + Thiamin diphosphate => 3-Carboxy-1-hydroxypropyl-ThPP. 2-Oxoglutarate + Thiamin diphosphate <=> 3-Carboxy-1-hydroxypropyl-ThPP + CO2 (R00621, EC 1.2.4.2). Catalysed by 2-oxoglutarate dehydrogenase E1 component: LPJ38_05300.
  3-Carboxy-1-hydroxypropyl-ThPP + Enzyme N6-(lipoyl)lysine <=> [Dihydrolipoyllysine-residue succinyltransferase] S-succinyldihydrolipoyllysine + Thiamin diphosphate (R03316, EC 1.2.4.2). Catalysed by 2-oxoglutarate dehydrogenase E1 component: LPJ38_05300.
  [Dihydrolipoyllysine-residue succinyltransferase] S-glutaryldihydrolipoyllysine => Enzyme N6-(dihydrolipoyl)lysine + Glutaryl-CoA. Glutaryl-CoA + Enzyme N6-(dihydrolipoyl)lysine <=> CoA + [Dihydrolipoyllysine-residue succinyltransferase] S-glutaryldihydrolipoyllysine (R02571, EC 2.3.1.61). Catalysed by 2-oxoglutarate dehydrogenase E2 component (dihydrolipoamide succinyltransferase): odhB (LPJ38_05305).
  [Dihydrolipoyllysine-residue succinyltransferase] S-succinyldihydrolipoyllysine => Succinyl-CoA + Enzyme N6-(dihydrolipoyl)lysine. Succinyl-CoA + Enzyme N6-(dihydrolipoyl)lysine <=> CoA + [Dihydrolipoyllysine-residue succinyltransferase] S-succinyldihydrolipoyllysine (R02570, EC 2.3.1.61). Catalysed by 2-oxoglutarate dehydrogenase E2 component (dihydrolipoamide succinyltransferase): odhB.

Modules complete in this genome:
  Glycine cleavage system (M00621)
  Pyruvate oxidation, pyruvate => acetyl-CoA (M00307)
  Lipoic acid biosynthesis, plants and bacteria, octanoyl-ACP => dihydrolipoyl-E2/H (M00881)
